Homologous recombination - Actinomyces urogenitalis
KEGG pathway auo03440
Organism: Actinomyces urogenitalis (Prokaryotes > Bacteria > Actinomycetota > Actinomyces)
Derived from the reference map by orthology, which does not show that the pathway is active here.
Only part of this genome's gene assignments is listed here.
Class: Genetic Information Processing > Replication and repair

## Genes
* R3I39_09980: polyribonucleotide nucleotidyltransferase [K00962; EC 2.7.7.8]
* R3I39_08805: crossover junction endodeoxyribonuclease RuvC [K01159; EC 3.1.21.10]
* dnaB (R3I39_02485): replicative DNA helicase [K02314; EC 5.6.2.3]
* dnaG (R3I39_09135): DNA primase [K02316; EC 2.7.7.101]
* polA (R3I39_08060): DNA polymerase I [K02335; EC 2.7.7.7]
* dnaE (R3I39_09815): DNA polymerase III subunit alpha [K02337; EC 2.7.7.7]
* dnaN (R3I39_02695): DNA polymerase III subunit beta [K02338; EC 2.7.7.7]
* holA (R3I39_07350): DNA polymerase III subunit delta [K02340; EC 2.7.7.7]
* R3I39_01940: DNA polymerase III subunit delta' [K02341; EC 2.7.7.7]
* R3I39_00035: exonuclease domain-containing protein [K02342; EC 2.7.7.7]
* R3I39_01605: 3'-5' exonuclease [K02342; EC 2.7.7.7]
* R3I39_07735: DEDD exonuclease domain-containing protein [K02342; EC 2.7.7.7]
* R3I39_02225: DNA polymerase III subunit gamma and tau [K02343; EC 2.7.7.7]
* R3I39_04950: SMC family ATPase [K03546]
* sbcD (R3I39_04955): DNA repair protein SbcD/Mre11 [K03547]
* ruvB (R3I39_08795): Holliday junction branch migration DNA helicase RuvB [K03551; EC 5.6.2.4]
* recA (R3I39_06860): recombination protein RecA [K03553]
* recO (R3I39_07565): DNA repair protein RecO (recombination protein O) [K03584]
* recF (R3I39_02700): DNA replication and repair protein RecF [K03629]
* recN (R3I39_09505): DNA repair protein RecN (Recombination protein N) [K03631]
* R3I39_09700: DEAD/DEAH box helicase [K03654; EC 5.6.2.4]
* R3I39_07090: ATP-dependent DNA helicase RecG [K03655; EC 5.6.2.4]
* R3I39_05305: UvrD-helicase domain-containing protein [K03657; EC 5.6.2.4]
* R3I39_05650: ATP-dependent DNA helicase UvrD2 [K03657; EC 5.6.2.4]
* R3I39_10615: ATP-dependent DNA helicase [K03657; EC 5.6.2.4]
* R3I39_08560: primosomal protein N' [K04066; EC 5.6.2.4]
* recR (R3I39_02220): recombination protein RecR [K06187]
